One subsystem of EMBL GEMs Ruegeria meonggei CECT 8411, a genome-scale metabolic model of Ruegeria meonggei CECT 8411: 12 reactions and 8 genes.
The model file names no subsystems; reactions are grouped by the subsystem or pathway that their identifiers have in BiGG, VMH, KEGG or MetaCyc, so a group may be only a fragment of its pathway.

reaction | equation | compartment | EC | gene rule | PMID
Arginase | L-Arginine + H2O → Urea + L Ornithine | cytosol | 3.5.3.1 | WP_085821672.1 | -
Ornithine carbamoyltransferase | Carbamoyl phosphate + L Ornithine ⇌ L-Citrulline + H+ + Phosphate | cytosol | 2.1.3.3 | WP_085824569.1 | -
Dihydroxy acid dehydratase  2 3 dihydroxy 3 methylpentanoate | (R)-2,3-Dihydroxy-3-methylpentanoate → H2O + R 2 Oxo 3 methylpentanoate | cytosol | - | WP_085822159.1 | -
Isoleucine dehydrogenase | H2O + L-Isoleucine + NAD+ ⇌ H+ + NADH + Ammonium + R 2 Oxo 3 methylpentanoate | cytosol | 1.4.1.20, 1.4.1.9 | - | -
Formimidoylglutamase | H2O + N-Formimidoyl-L-glutamate → L-Glutamate + Formamide | cytosol | 3.5.3.8 | - | -
Histidinol phosphate transaminase | L-Glutamate + 3-(Imidazol-4-yl)-2-oxopropyl phosphate → 2-Oxoglutarate + H+ + L-Histidinol phosphate | cytosol | 2.6.1.9 | WP_085821429.1 | -
Phosphoribosyl AMP cyclohydrolase | H+ + H2O + 1-(5-Phosphoribosyl)-AMP → 1-(5-Phosphoribosyl)-5-[(5-phosphoribosylamino)methylideneamino]imidazole-4-carboxamide | cytosol | 3.5.4.19 | WP_085824117.1 | -
Tryptophanase  L cysteine | L-Cysteine + H2O → H+ + Hydrogen sulfide + Ammonium + Pyruvate | cytosol | 4.4.1.1, 4.4.1.28, 4.4.1.8 | WP_085823449.1 | -
L methionine R oxide reductase  trdrd | Reduced thioredoxin + L methionine R oxide → H2O + L-Methionine + Oxidized thioredoxin | cytosol | - | WP_085822395.1 | -
L methionine R oxide  H2O2 | Hydrogen peroxide + L-Methionine → H2O + L methionine R oxide | cytosol | - | WP_085822395.1 | -
L methionine S oxide reductase  H2O2 | Hydrogen peroxide + L-Methionine → H2O + L Methionine S oxide | cytosol | - | WP_085822486.1 | -
L methionine S oxide reductase  trdrd | Reduced thioredoxin + L Methionine S oxide → H2O + L-Methionine + Oxidized thioredoxin | cytosol | 1.8.4.13, 1.8.4.14 | WP_085822486.1 | -

Genes: WP_085821672.1, WP_085822159.1, WP_085821429.1, WP_085822395.1, WP_085822486.1, WP_085824569.1, WP_085824117.1, WP_085823449.1

Subsystem: Amino acids and related molecules